Tricarboxylic acid cycle in Quisquiliibacterium transsilvanicum

Class: Carbohydrate metabolism. Proteins placed by automatic annotation (unreviewed entries).

Sub-pathway: isocitrate from oxaloacetate
Step 1 of 2: citrate synthase (unknown stereospecificity) (EC 2.3.3.16); citrate (Si)-synthase (EC 2.3.3.1). Genes: HNQ70_000579 (A0A7W8M7V8)
  oxaloacetate + acetyl-CoA + H2O = citrate + CoA + H(+) [RHEA:16845]
Step 1 of 2: citrate synthase (unknown stereospecificity) (EC 2.3.3.16); citrate (Si)-synthase (EC 2.3.3.1); 2-methylcitrate synthase (EC 2.3.3.5). Genes: HNQ70_000588 (A0A7W8HEH6)
  oxaloacetate + acetyl-CoA + H2O = citrate + CoA + H(+) [RHEA:16845]
  propanoyl-CoA + oxaloacetate + H2O = (2S,3S)-2-methylcitrate + CoA + H(+) [RHEA:23780]
Step 2 of 2: aconitate hydratase (EC 4.2.1.3). Genes: HNQ70_000464 (A0A7W8HFZ2)
  citrate = D-threo-isocitrate [RHEA:10336]
Step 2 of 2: aconitate hydratase (EC 4.2.1.3); 2-methylisocitrate dehydratase (EC 4.2.1.99). Genes: HNQ70_000591 (A0A7W8HEZ8)
  citrate = D-threo-isocitrate [RHEA:10336]
  (2S,3R)-3-hydroxybutane-1,2,3-tricarboxylate = 2-methyl-cis-aconitate + H2O [RHEA:17941]

Sub-pathway: succinate from succinyl-CoA (ligase route)
Step 1 of 1: succinate--CoA ligase (ADP-forming) (EC 6.2.1.5); succinate--CoA ligase (GDP-forming) (EC 6.2.1.4). Genes: sucD (HNQ70_003481, A0A7W8HJZ3), sucC (HNQ70_003480, A0A7W8HLT7)
  succinate + ATP + CoA = succinyl-CoA + ADP + phosphate [RHEA:17661]
  GTP + succinate + CoA = succinyl-CoA + GDP + phosphate [RHEA:22120]

Sub-pathway: fumarate from succinate (eukaryal route)
Step 1 of 1: succinate dehydrogenase (EC 1.3.5.1). Genes: HNQ70_000582 (A0A7W8M7C6)
  a quinone + succinate = fumarate + a quinol [RHEA:40523]

Sub-pathway: (S)-malate from fumarate
Step 1 of 1: fumarate hydratase (EC 4.2.1.2). Genes: fumC (HNQ70_003692, A0A7W8HKC2)
  (S)-malate = fumarate + H2O [RHEA:12460]

Not placed at a step:
Other members. Genes: HNQ70_000583 (A0A7W8M846), HNQ70_002917 (A0A7W8MA88)
